Glyoxylate cycle in Kitasatospora kifunensis

Class: Carbohydrate metabolism. Proteins placed by automatic annotation (unreviewed entries).

Sub-pathway: (S)-malate from isocitrate
Step 2 of 2: malate synthase (EC 2.3.3.9). Genes: FHR34_005637 (A0A7W7R7E5)
  glyoxylate + acetyl-CoA + H2O = (S)-malate + CoA + H(+) [RHEA:18181]
